Organism: Arabidopsis thaliana
Source: MapMan bin assignment (MapMan store resource 532)

Genes assigned to this bin (1):
- FAC1 (AMP deaminase, putative / myoadenylate deaminase)

MapMan bin: Nucleotide metabolism > purines > GMP biosynthesis > AMP deaminase activities > membrane-associated AMP deaminase (FAC1)
Identifier: 6.1.2.1.1
Parent bin: Nucleotide metabolism > purines > GMP biosynthesis > AMP deaminase activities
